Regulon: Traes_2AL_E5A9615E2 targets (part 7 of 14)
Species: Triticum aestivum
Database: PlantRegMap

Genes with the motif in their promoter, continued:
TRAES3BF084700010CFD_g, Traes_6DL_E04FEA3C3, Traes_1DS_06B8348E0, Traes_5BL_8E9DF17A7, Traes_2DL_E74CDF045, Traes_3AS_0CD56F04D1, Traes_2DL_C29002F6A, Traes_7DL_7BAA9EBDD, Traes_1BS_2511A5E5E, Traes_6BL_A250E7FA8, Traes_6DL_3FC2CA591, Traes_4DL_95572EBBA, TRAES3BF155700020CFD_g, TRAES3BF066900020CFD_g, Traes_1BL_5EBE999F6, Traes_3AS_E06140CCA, Traes_3AL_38FF42AD5, Traes_1DS_0A028B01A, Traes_2DS_E3F28F0A9, TRAES3BF151900080CFD_g, Traes_3B_3BF0CF5B8, Traes_6BS_6BED3CB2C, Traes_5BL_85F5EFAC3, Traes_7DS_B68F60932, Traes_5BL_A8CB3ACF6,
Traes_2BL_780F9108B, Traes_1DL_612948031, TRAES3BF273300020CFD_g, Traes_2DL_396DB0DE9, Traes_1DL_626FA0846, Traes_3DS_7BC73F1F5, Traes_7AL_630734D1A, Traes_5BL_E1212466B, Traes_6AL_3C8F22624, Traes_1DS_2CEAF00C3, Traes_4AS_6E7C4CDB4, Traes_6DL_4EB3C5C2E, Traes_4BS_A435E6D76, Traes_6AL_54F860B27, Traes_6DS_9CE96E1E5, Traes_1BS_7CD83DD0A, Traes_5DL_EF2103490, TRAES3BF093200190CFD_g, Traes_1AS_566DFF387, Traes_1BS_15C828137, Traes_2BL_527BCC19A, Traes_5BL_60510E4A7, Traes_6DS_7C389C178, TRAES3BF046300140CFD_g, Traes_7AL_E287CFFC5,
Traes_4DS_12E3A8F5C, TRAES3BF093200040CFD_g, Traes_1BS_65D4E6E35, Traes_7BS_722FD82B6, Traes_4BL_7932496B3, Traes_5BL_FFE442D18, TRAES3BF020300090CFD_g, Traes_2AL_F1AB3D45A, Traes_2DL_6B99A3144, Traes_1DL_2FC3C0384, Traes_2BS_1B0F27580, Traes_2BL_D21167F08, Traes_4BS_4FA650E55, Traes_2BS_0BE76CC39, Traes_2BS_422B8F82D, Traes_4BL_2357EC0CA, Traes_2DS_A5B4C6016, Traes_6AS_6090A6206, TRAES3BF101100020CFD_g, Traes_6BS_6512BF516, Traes_1DL_073F996FE, Traes_5BL_79F05AA0E, Traes_4AS_EC3ECC462, Traes_3B_A0E9BCB30, Traes_1DL_9A3AF9AFD,
Traes_6DS_6E7BA233C, TRAES3BF096900060CFD_g, Traes_4DL_F439EDA6D, Traes_2BL_FDFB73D87, Traes_6AS_0A93464E7, Traes_7DL_C7C46033E, Traes_7AL_1C1A767D4, Traes_5DS_AACA2EBA3, Traes_4DS_F6E054EC4, Traes_2DS_2A52AD557, Traes_1BL_B4400C4B7, Traes_4AS_024E8FAF4, Traes_1AL_CF3021408, Traes_1DL_7FB90394B, Traes_4AS_9ECDC8629, Traes_5BL_10BAF2535, Traes_2BS_B5DBD3AEA, Traes_2AL_86C48278D, Traes_4AS_FBBB407B9, Traes_1DL_B6A02E16B, Traes_4AL_E0E01F494, TRAES3BF082500010CFD_g, Traes_6AS_BC6C6225E, TRAES3BF082600100CFD_g, Traes_1DL_48FDD0962,
Traes_7DS_C96140743, Traes_6BS_E96E17B281, Traes_4DS_C179A7CA5, Traes_1AS_68C560D6D, Traes_5BL_7E70523B6, Traes_4AS_C0293567D, Traes_6DS_5A1C3F7C4, Traes_1BS_37426DBD4, Traes_6BS_60289FA38, Traes_2BL_01647D965, Traes_6DS_E9D8FA12F, Traes_2AL_8E5B76EF6, TRAES3BF043700020CFD_g, Traes_5DL_905E4ADF5, Traes_4BL_8A8D56D7B, TRAES3BF059300010CFD_g, Traes_3AL_8D73286B4, Traes_7DS_D1231233C, EPlTAEG00000001785, Traes_1AL_1E78CB1E0, Traes_2DL_6C42783CA, Traes_5BL_4E60DC151, Traes_1BS_C7BDD1AD1, Traes_4BS_B4E081148, TRAES3BF091800040CFD_g,
Traes_5BL_F63566208, Traes_6DL_A426BBEBB, Traes_6DL_BB741D45B, Traes_1AL_BF8F944291, Traes_1AL_B8A3FE7E8, Traes_3AS_1682F6F64, Traes_4BL_19891B81D1, Traes_6AL_8D8EA925B, Traes_4AL_96928889D, Traes_7DS_B85F1EBBB, Traes_5BL_8B61FD7F2, Traes_6AS_22B81927D, Traes_1BS_29834F374, Traes_3AS_F430E3873, TRAES3BF079900070CFD_g, Traes_7DS_B8D8503093, Traes_1DL_37B9C1613, TRAES3BF060200040CFD_g, TRAES3BF096800090CFD_g, Traes_4BS_F4EF6282B, Traes_4AL_7D36AEDC8, Traes_5BL_298D4A0B21, Traes_2DL_FF03AA5E9, Traes_6AL_548F0A3FB, Traes_2BL_D1C92ABC6,
Traes_1BL_C87C08CEE, Traes_4BS_A3D3F5C3C, Traes_5BS_4DE52F9BA, Traes_4BL_14F91151E, Traes_4BS_389EFB38F, Traes_1BS_7F7F9918B, Traes_1DL_69308EF5E, TRAES3BF182600010CFD_g, Traes_7DL_A773A64E2, Traes_5DL_F905B37B7, TRAES3BF094200090CFD_g, Traes_4DL_1C2E57BF0, Traes_2BL_E96E50135, Traes_5DS_8471D9E4E, Traes_2DS_C83B7F5CF, Traes_5BL_635B0AB02, Traes_2BL_E491421E5, Traes_1DS_5615CA520, Traes_6DS_F00EB2E011, Traes_1BL_8900A54F7, Traes_5DS_CC0F3E08B, Traes_4AL_8BCEBDE03, Traes_6DS_A8909D8E0, Traes_7BL_7E8BDC838, Traes_6BS_E63E326DB,
Traes_1DL_626FA08462, Traes_1BS_F42414E18, TRAES3BF133600030CFD_g, Traes_7AL_AEFB16587, Traes_7AS_0535EFFBE, Traes_5DL_3F8FEE19A, Traes_1BL_BF21B0778, Traes_6DL_9FAE3F08F, Traes_4AS_6411D2E1F, TRAES3BF036000150CFD_g, Traes_7DL_2D36486FF, TRAES3BF101500010CFD_g, Traes_4AS_FFBB7FADF, Traes_1AL_79B0A3D17, Traes_6AL_9540BE70A, Traes_2BS_7A9FD08C2, Traes_1BS_812DB7D6C, Traes_4AL_D273CCCC5, Traes_1BL_70F8A18EE, TRAES3BF099000040CFD_g, Traes_2BL_71E5A51B0, Traes_5DS_2E06A1F03, Traes_6BL_5BD1DEAB3, Traes_2DS_DC26EB88F, TRAES3BF051300040CFD_g,
Traes_2DL_1B4F5722E, Traes_2BL_85629BCE9, TRAES3BF030800040CFD_g, Traes_4AL_F26BE3ED71, TRAES3BF029000040CFD_g, Traes_7DL_2E2B0F661, Traes_4AL_AB52582F7, Traes_1AL_66973B295, Traes_2BL_A9EF792B8, Traes_5BS_9BB979CB4, Traes_5BL_3A58EE4AD, TRAES3BF144700020CFD_g, TRAES3BF002300010CFD_g, Traes_1AL_64366944B, Traes_2BS_4351F4CF6, TRAES3BF009800020CFD_g, Traes_4AL_41666607C, Traes_1BL_023898C19, Traes_4DL_B17A2FE32, Traes_5BL_C152AE1EA, Traes_2AS_F264F5998, Traes_4BL_45B4B5AE2, Traes_2AL_576B8FD98, Traes_5DL_5DE2607B8, Traes_2AS_09457EDD8,
Traes_6AS_3E7F31AC9, Traes_4AL_B555AD04F, Traes_4BL_E4F29BBBC, Traes_4DS_20954D32D, Traes_5BS_713978384, Traes_6AL_CD98CBF34, Traes_1AL_CCDAC9481, Traes_7DL_E8066BF73, Traes_2BS_F64FA694B, TRAES3BF041300030CFD_g, Traes_2BS_2CA9DB5DE, Traes_4BL_3E65ACF2B, Traes_1DL_42AF2107B, Traes_2AL_50CD27326, TRAES3BF104700050CFD_g, Traes_4AS_F4DBC3784, Traes_7DL_8715EA9EA, Traes_1DL_79215E25A, Traes_2BS_94F8EF65A, Traes_1BL_2DA32FE78, Traes_1AS_206F286D6, Traes_6DL_B345D3963, Traes_2DS_5FC457D47, Traes_2AS_7F10E8C6D, Traes_4BS_57C731C4D,
Traes_6DL_7FBDCD7EC, Traes_1BL_C86F8C02A, Traes_2BS_271E1CF6E, Traes_4DS_082798F0D, Traes_2BL_5534E63AB, Traes_2AS_83019C050, Traes_2BS_7D1F06A4E, TRAES3BF078700070CFD_g, Traes_2AL_9D1520CB8, Traes_2AS_24AB125F5, Traes_3AL_31FF078A6, Traes_2AL_3F68D203A, Traes_6DS_AD6AA9813, Traes_3B_1319ABE11, Traes_2AL_E5172BD9D, Traes_7AL_4FB05FEC3, TRAES3BF278600010CFD_g, Traes_4AL_C35DFAE33, Traes_2DL_FE9014579, Traes_6AS_4E2AEFF8F, TRAES3BF075800140CFD_g, Traes_3DS_35123F3BF, Traes_4BL_674E6B910, Traes_3AL_2B3C8DD9E, TRAES3BF062500060CFD_g,
Traes_2DL_6F77FE808, Traes_2BL_683519726, Traes_6AL_33DE178C5, Traes_2BL_DBD9AC42D, Traes_2BS_BC9A785AC1, Traes_1AL_3A1D8DC66, TRAES3BF078700140CFD_g, Traes_4DS_15C892546, Traes_7AL_3F9F1FCBC, Traes_4AL_781E2ED27, Traes_5DL_E4168273F, Traes_5DS_E8976E006, Traes_5DL_A0AEC0694, Traes_4AL_93F44F20D, Traes_6DS_F25440411, TRAES3BF072600070CFD_g, Traes_5BL_F11003290, Traes_2AL_E007C4739, Traes_2BS_CD2BF6897, Traes_7BS_9927262C2, Traes_1BL_F37E96FFE, Traes_6DL_B0C13F955, Traes_1BL_C4FF9CC68, Traes_6DL_101F49DA5, Traes_2AS_D05BB9127,
Traes_5DL_DB93C2CFF, TRAES3BF026500050CFD_g, Traes_1BL_E69212CE6, TRAES3BF042800100CFD_g, Traes_5BL_553BE31FE, EPlTAEG00000000394, Traes_4DL_A4BCA74A4, TRAES3BF048900200CFD_g, TRAES3BF046300040CFD_g, Traes_5BS_E660355D6, Traes_4DS_BC66FFD46, Traes_2DL_BC3CAFD41, Traes_3DL_CDBB45EBA, Traes_5BL_F312E36F7, Traes_2DL_6DB68CD76, Traes_5BS_9B355628D, Traes_4BL_4F98945E3, Traes_4AL_8628F7A39, TRAES3BF027700150CFD_g, Traes_1DL_6924314CF, Traes_1AL_C6E83149D, Traes_4DL_A43826645, Traes_5BL_B435EDEF4, Traes_7DL_F6B8C434F, Traes_2AL_8A5F3A439,
Traes_1BL_9A091BB39, Traes_7AL_D3816CB44, EPlTAEG00000004108, TRAES3BF280300010CFD_g, Traes_5BS_FD73B7A4F, Traes_6DL_AAE181FC9, Traes_4BS_13963DD3D, Traes_2DL_3A0D67F79, Traes_3AL_2C402C7C7, Traes_4BL_A041D950E, Traes_2BS_CD4852A93, Traes_1DL_AFFDA6B8B, Traes_6DL_B03FAFDA0, TRAES3BF057900010CFD_NCG, Traes_4AL_6DD79C11B, Traes_1BL_693AAEFE5, Traes_2BL_14A4DD6F8, Traes_1BL_DE5F194E1, Traes_5BL_ADF77F4EC, Traes_2DS_0638D08CD, Traes_2AS_AFE52A9F8, Traes_5BL_DC1CB281C, Traes_4DL_AD8A8417E, Traes_2DL_D4710E9B3, TRAES3BF061400060CFD_g,
TRAES3BF111500010CFD_g, Traes_1AL_94E56D1201, TRAES3BF060100030CFD_g, EPlTAEG00000008622, Traes_1AS_FF7D4E0E5, Traes_4AS_091CDD198, Traes_5BL_32623ABA7, Traes_6DL_2C820896C, Traes_7DL_65EC01395, Traes_2AL_D3AD1A249, Traes_7AL_F3DE370E2, Traes_4AL_41C63E6A2, Traes_3DS_1866F6C9A, Traes_4DL_6647E014F, Traes_7DL_5383AC7EF, Traes_2BS_B3411790F, TRAES3BF154700060CFD_g, Traes_6DS_2D4C9B4C6, TRAES3BF033000030CFD_g, Traes_1AL_744933633, Traes_4AL_193A5756A, Traes_4BL_D86C06089, Traes_1DL_941E96412, Traes_2AS_E5D8CD0FC, Traes_6AL_A1B977040,
TRAES3BF052700080CFD_g, Traes_5BL_AAC9C7238, Traes_5DL_80474C1EF, Traes_7BL_4F39EBC82, Traes_4AL_64F21B195, TRAES3BF015500020CFD_g, Traes_1BS_FB5EFAEBB, Traes_4AS_6F141F5E6, TRAES3BF045600070CFD_g, Traes_2AS_C2E62F932, TRAES3BF026500190CFD_g, Traes_5AL_3B1FFF708, Traes_2DL_828315764, TRAES3BF154100010CFD_g, EPlTAEG00000008935, Traes_5DL_39AE10F93, TRAES3BF016700120CFD_g, Traes_4DL_E1D37D6A7, Traes_5DS_2D5BBEAAE, Traes_5DL_AD7E6D267, Traes_1AS_480C99F78, Traes_2BL_47E25AA22, Traes_1AL_0404BC790, Traes_4BS_EEF0FE73E, Traes_5DL_DDFA4F1BF,
Traes_5DS_1FCF024CE, TRAES3BF010600160CFD_g, Traes_4AS_7FAF13F3B, Traes_7DL_175492122, Traes_2DL_4012D75DB, Traes_4DS_F5A30F605, TRAES3BF036000140CFD_g, Traes_6BL_68945C40C, Traes_6AL_761E06A62, TRAES3BF071100110CFD_g, TRAES3BF060400050CFD_g, Traes_5DL_53DE1B697, Traes_2AL_093547C61, TRAES3BF008500150CFD_g, Traes_4BL_CA75218B5, TRAES3BF073600120CFD_g, TRAES3BF077600100CFD_g, Traes_4AL_976F50EF1, Traes_2AS_25C93FD29, Traes_5DL_7FB62833B, Traes_5AS_FC3C5CA46, TRAES3BF024300270CFD_g, Traes_2BS_DD07C2EE6, Traes_4AS_A32530635, Traes_4AL_AA326BB25,
Traes_4AL_525B8BAA8, Traes_7DS_69401ADA7, Traes_2AS_3B0E92500, Traes_2BL_196CFF5FE, Traes_2AS_FA70DB417, Traes_6DL_377580D50, Traes_5BS_4A46C4091, Traes_4BL_389DABB9B, Traes_2BS_FA76B3993, Traes_4BS_AB03F02E7, Traes_2DS_FCB7B6219, Traes_2DL_873EA2131, Traes_4AL_2F0A77294, TRAES3BF001300010CFD_g, Traes_2AL_E9BFA084F, Traes_4BS_013AC580B, Traes_6DS_0515A0974, Traes_1BL_4BC57373A, Traes_5BL_1BC25D0F3, Traes_2BL_B9145D951, Traes_2DL_D7F247191, TRAES3BF024300260CFD_g, Traes_3AS_AA00EC7CA, Traes_5BL_05AC7CEC0, Traes_2DL_317A97496,
Traes_1DL_29A1022CF, Traes_2BL_A73892D5E, Traes_2BS_5BFE8B0A2, Traes_5AS_0BE91785A, Traes_1AS_9D4506E73, Traes_3AS_C70AC57B2, Traes_7AL_2BC455DB11, Traes_7DL_679906951, Traes_1DS_F69AA50CA, Traes_5AL_3AC102570, TRAES3BF089200010CFD_g, Traes_4AS_1E79E1072, Traes_6DL_F1BADAEB71, Traes_7DS_B30C70553, Traes_6DS_718B6999D, Traes_1DS_249123ED7, Traes_4BL_CDCFB216C, Traes_7DL_25D73C4EE, Traes_3DL_107CEA95F, Traes_6DL_EF6D5D4FA, Traes_5AS_C4F1E3C5C, Traes_2AS_7AE2FEA16, TRAES3BF104600010CFD_g, Traes_4AL_BD2E1734E, Traes_3B_A92A72A3D,
Traes_7DL_2351C7EEB, Traes_2DS_8917CF955, Traes_2DS_9570A4143, TRAES3BF111700100CFD_g, Traes_4AL_161D3D25E, Traes_5BL_1E6720B2B, TRAES3BF056800020CFD_g, Traes_5DL_FBE102FD9, Traes_2DL_9FC19CCF8, TRAES3BF003200110CFD_g, Traes_5BL_847BFC95F, Traes_5DS_CCC7123EC, Traes_5BL_2667F80B61, Traes_2BS_E45C63342, Traes_1AL_C5BD8F1A4, Traes_2AS_1F702F68F, Traes_4AL_342F758EA, Traes_1AL_80931BE4C, Traes_2AL_836982D92, Traes_7AL_01C8BD51A, Traes_4AL_CA1B7D645, Traes_5DL_EFA9C412B, Traes_6AS_99BFD46E6, Traes_5BL_D4483BD21, Traes_4BS_292998768,
Traes_5AL_FD1216172, Traes_7DL_A03045176, TRAES3BF014500010CFD_g, Traes_4AL_C05CDAE1A, Traes_4BS_AAB62F089, TRAES3BF048800050CFD_g, Traes_3B_0D84B4B6A, Traes_2DL_E9164FBF3, Traes_4BL_3B66BEC98, Traes_5DL_1C4238D48, Traes_7DS_8A757A6C2, Traes_2BL_971EF25B5, Traes_2BL_BE75F56F9, Traes_1DS_A20A4E400, Traes_4BS_DB311A01B1, Traes_5DL_CF14C84B5, Traes_5DL_E0E9376BF, Traes_2DS_3663CF5CF, Traes_2AS_CA60ED676, Traes_5DL_04CC4D3CD, Traes_7BS_FD09F04FA, Traes_6BS_59D647C2C, Traes_4BL_90B17241E, Traes_5DL_0D8BB1DD6, Traes_4DS_1860220B9,
Traes_3DL_C84C0BCBC, Traes_2BL_ADA6E311B, Traes_4BL_A5E366742, Traes_5DL_46BA5560E, Traes_7DS_1D4E52BA5, Traes_4BL_42EEB1AAD, Traes_5BS_93C66175D, Traes_4BL_A5672448D, Traes_1BL_6C7C2F32A, TRAES3BF116200040CFD_g, Traes_5BL_B5FEA5AD6, TRAES3BF276100070CFD_g, Traes_5DS_4B4856C4B, TRAES3BF063600180CFD_g, Traes_6AS_87E4E47F4, TRAES3BF065000030CFD_g, Traes_4DS_F484B1A35, TRAES3BF051600030CFD_g, Traes_4BL_786364758, Traes_7DS_B8D8503092, Traes_5BL_A4DF3C30D, Traes_2BS_C6E319077, Traes_5DL_67A38E9B7, Traes_5BL_9431CAEE4, Traes_4DL_6A67C88DE,
TRAES3BF072500130CFD_g, Traes_2AL_AB7879087, Traes_1BS_467F4B4C8, Traes_1DL_56E8B5A7C, Traes_7DS_3E0641CD5, TRAES3BF011700110CFD_g, Traes_5AS_82074C636, Traes_2DS_32D9480D5, Traes_4BS_E7CF77360, Traes_7DS_0AB5BFE95, Traes_7AL_FB3D3DE34, TRAES3BF025100010CFD_g, Traes_6DL_DCE337D09, Traes_2AL_E25E6DC7F1, TRAES3BF031200020CFD_g, TRAES3BF094400050CFD_g, Traes_6AL_4ACB2738B, Traes_2DL_4C8968BAF, TRAES3BF113200140CFD_g, Traes_4BS_E3EC59A72, Traes_1AS_2B7CD7B59, EPlTAEG00000007895, Traes_2AS_B1012274C, Traes_2BL_408E05890, Traes_2BS_1BA4D61A51,
Traes_7BL_814A806B3, Traes_1AL_40D1E0954, Traes_2DL_B8EA5B0C6, Traes_2BL_7DD5898B2, TRAES3BF020200130CFD_g, TRAES3BF008300070CFD_g, Traes_3AL_68539DDAD, TRAES3BF115300020CFD_g, Traes_6AS_2BE75B8ED, Traes_2DL_7D6539BDC, Traes_2AL_427057A18, Traes_1BL_1D19EF255, Traes_2BL_B1E514D52, Traes_2BS_D5CBDB1E8, Traes_2DL_C9ADFB768, Traes_2BS_C9C1D03CE, Traes_6AS_5BDA94A31, Traes_4DL_D18E9C9F7, TRAES3BF001600030CFD_g, Traes_4AL_0F0612B29, Traes_5DS_A4B840928, TRAES3BF060500170CFD_g, Traes_1BL_91A98E876, Traes_1AL_67C82F734, Traes_7AS_D87C46DD61,
TRAES3BF047500030CFD_g, Traes_3AL_58EEBB571, TRAES3BF074200070CFD_g, Traes_5BL_F611D65E0, Traes_4BL_F8586F807, Traes_5AS_EB3D432A9, Traes_4AS_C34BBA0EB, Traes_2AS_BBE5262D9, Traes_2BL_CA7D42FB7, Traes_4DL_92929B323, Traes_6DL_38B41C198, TRAES3BF151900060CFD_g, TRAES3BF058900110CFD_g, EPlTAEG00000004777, Traes_2BL_21923AE11, TRAES3BF091000060CFD_g, Traes_5BL_87924B626, Traes_1BS_F781950DB, TRAES3BF007400080CFD_g, Traes_2DL_D6FE35F38, TRAES3BF004200020CFD_g, Traes_6DL_765C26F04, Traes_4AS_E8F020056, Traes_5DS_9537FD839, Traes_5BL_4435914D0,
EPlTAEG00000007172, TRAES3BF089900030CFD_g, TRAES3BF168900040CFD_g, Traes_3AL_82A0526F4, Traes_4AL_D4BC3C97A, Traes_6BS_0EC749F9F, EPlTAEG00000000742, Traes_2AL_DB6FB44F8, Traes_4DL_5DFA8F49C, Traes_7AL_05FE74007, Traes_4DL_D9A3FFFA8, TRAES3BF041100050CFD_g, Traes_5DL_2F608D851, Traes_5DL_4341C63FB, Traes_2DL_AD8A37DFA, Traes_4AL_BB919E3D0, Traes_6AL_3D09B4D0F, Traes_6BS_837B607E0, Traes_1DS_789E43A29, Traes_1AS_0E5E124B1, Traes_5DL_0107C8C3A, Traes_5AL_0A1176C4F, TRAES3BF094000010CFD_g, Traes_4AL_4905F070B, Traes_7DL_3CE000E38,
Traes_2DL_696F5FB8C, Traes_5AL_95BCDFC0F, Traes_1AL_8FA3E9154, Traes_2BL_CE1674DC5, Traes_5BL_2F28515DE, Traes_4BL_61C4FC020, Traes_2AS_6B8CE04FD, TRAES3BF091800050CFD_g, Traes_4DL_B29067862, TRAES3BF014100060CFD_g, Traes_1BS_A170A3F8F, Traes_2BS_F31EF82CE, Traes_6AS_96144E9A3, Traes_4DS_9F0773CB0, Traes_4AL_6A3037137, Traes_2AL_3E626EE72, Traes_1AL_3AF581C11, Traes_5DL_9867BCA21, Traes_7AL_1A2E3CC90, TRAES3BF032800030CFD_g, Traes_4DS_151FB4C44, Traes_2BS_FE25762EC, Traes_7BL_5740C81AF, Traes_5DL_46E3AC8D6, Traes_2BL_6C8D4FFBA,
TRAES3BF171500020CFD_g, TRAES3BF139100030CFD_g, TRAES3BF057600030CFD_g, Traes_1DS_CE78BD7E3, Traes_6AS_E5606A01C, Traes_7AS_F8A38C781, Traes_7DL_1FA87027B, Traes_7DS_32DFD8F61, Traes_5BL_D8D745F37, Traes_6AL_C68108BE9, Traes_4BL_AF807E1AC, Traes_4BS_7A7699CF1, Traes_1BL_E334627B1, Traes_1DS_444548F9B, Traes_3B_2F00BA454, Traes_5BL_C2FF92AB7, Traes_7DL_78824DEBA1, Traes_1BL_4D2CB33FC, Traes_3B_D13138967, TRAES3BF035400060CFD_g, Traes_5DL_9E1A2158A, Traes_2AS_BA5FD722B, TRAES3BF104000050CFD_g, Traes_7DL_7511EEEC2, Traes_2BL_B4598D576,
Traes_4BL_6CBFA2771, TRAES3BF019000030CFD_g, Traes_5BL_475012855, Traes_3DS_F422CC032, Traes_4DL_30D9B0865, Traes_4BS_BF4E1D29E, Traes_2BS_0B66611A1, Traes_2DS_742323D13, Traes_4DL_DB910AB91, Traes_7DL_8D627C185, Traes_2DS_C9D964A46, Traes_2DS_33F85AF76, Traes_4AL_81A97AFD2, Traes_2AS_738537021, Traes_4BS_2BDEF5A53, Traes_6DS_736C683F8, Traes_7DL_CDAF10F3C, Traes_2AS_62A799F35, Traes_5DL_05C72D2BB, Traes_7BL_9145F70B2, Traes_2BL_10D88197D, Traes_6DL_241D10DDA, Traes_1BS_8B72DE72D, EPlTAEG00000001029, Traes_1AL_16EECD38D,
Traes_2AL_2ABB28A56, Traes_6AS_332F30482, Traes_6DS_863EF220D, Traes_7DL_3117F2A56, TRAES3BF110700030CFD_g, Traes_7DS_AA971E3D1, Traes_2DL_1B1BE4060, Traes_7AL_8F5E1B2C0, Traes_7DS_B93F30769, Traes_2BS_C5AF5419E, EPlTAEG00000003361, Traes_5AL_F31CBCB0A, Traes_2AS_362BBDD74, EPlTAEG00000009309, TRAES3BF064800190CFD_g, Traes_3DS_7A44C5D26, Traes_7BL_5A99A6A24, TRAES3BF036800080CFD_g, Traes_2AS_AB7D6227B, Traes_4DL_4C51D2B9F, TRAES3BF034000030CFD_g, Traes_1BS_16602BCEC, Traes_5BL_9EF99EDD3, Traes_4DL_92ECF403B, Traes_6DL_E532B4426,
Traes_7DL_A640AF6D1, Traes_3AL_0C0810C3A, Traes_6DL_841501441, Traes_4AL_A5BC0BDBA, TRAES3BF025700010CFD_g, Traes_4DL_E496F12BB, Traes_2AL_C5A1063C9, TRAES3BF073700090CFD_g, TRAES3BF026700100CFD_g, TRAES3BF075200080CFD_g, Traes_2BL_A5B0D3E57, Traes_4AL_C0AD625CC, Traes_4BS_AD68F1484, Traes_2BL_B8DF5016B, TRAES3BF093900040CFD_g, TRAES3BF160500020CFD_g, EPlTAEG00000009407, Traes_3DL_E979782A1, Traes_7DS_3B08482C9, Traes_7AL_088A3A35F, Traes_6AS_E6F39D946, Traes_6AS_EF8AACC4B, Traes_5DL_CB25B2F1A, TRAES3BF066100070CFD_g, Traes_2DS_1C0609A0E,
Traes_3B_93C96F07F, Traes_5DL_3468793AD, Traes_6AS_61729BC43, Traes_7DS_D97AFB35E, Traes_1AS_5C54654DC, TRAES3BF013300020CFD_g, Traes_4DL_D0E3F7A84, Traes_1DS_E89ABDAC6, Traes_2BL_D5501D929, Traes_1BS_2DCFA2753, Traes_7AL_49FCA115B, TRAES3BF029400040CFD_g, Traes_7DS_54B17752F, Traes_1AL_8553A6B56, TRAES3BF019300130CFD_g, Traes_6BL_B66D07D87, TRAES3BF069300050CFD_g, Traes_2BL_A1A475B0F, Traes_1AS_1EE692FDC, Traes_5BL_C233FB8CB, Traes_5BL_C6F2BCE60, Traes_1AS_DB38D991A, Traes_6DS_A68DC61AF, Traes_5BL_B66B801E5, Traes_1BS_EA8691D57,
Traes_4DL_A9DA4DCF1, Traes_5BL_617D04FE9, TRAES3BF169000120CFD_g, Traes_2BL_4DDAB77A8, Traes_6DL_DCE081922, Traes_1DS_2CB60CBE8, Traes_5DS_BE6F6434E, Traes_4BS_71F1DD8F1, Traes_5BL_D22690682, TRAES3BF074300080CFD_g, Traes_6AS_9DFC410DE, Traes_6AL_29F04F917, TRAES3BF034300020CFD_g, TRAES3BF111600250CFD_g, Traes_1BS_014C64CC2, Traes_6AS_B2A574DAC, TRAES3BF094400120CFD_g, Traes_2BL_AF8074DE3, TRAES3BF084900010CFD_g, Traes_4AL_53A44620C, Traes_2AL_01E90E61A, Traes_7BS_937CB56CF, Traes_2AL_421E9BA7A, Traes_4DL_B43F12212, Traes_5BL_1A355FBC5,
Traes_2DS_2BD6C3893, Traes_5DL_42842D4BA, Traes_2DL_51458586B1, Traes_5BL_E5B8896FE, Traes_3B_5DC4D39A6, Traes_4BL_F6A0E1CCB, Traes_6AL_0D0674B4C, Traes_7AL_03858230B, Traes_2DL_F4A8BA527, Traes_4BS_ACBE893D5, Traes_6DS_689EA9035, Traes_6DS_91AFBD070, Traes_5DS_F2826F9C5, TRAES3BF008800040CFD_g, Traes_5BL_FD042A23E, Traes_2BL_8841970C1, Traes_2BL_0EFC246E7, Traes_4BL_2D34597CF, Traes_5BL_47880ADDA, Traes_2DS_A426AB6D8, Traes_4BS_1207AFDD0, Traes_4AL_79B47AF61, Traes_5BS_F4517F3F8, Traes_5BL_B25BA4447, Traes_2BS_101E8FAC1,
Traes_5BL_9C3DE77C6, Traes_5BL_2889AFDC6, Traes_6DL_75468CCAB, Traes_4DS_6F6CAA8811, Traes_2AS_263A5C433, Traes_4AS_ED397786C, Traes_5BS_6B6314FF4, Traes_6DL_963E5251D, Traes_7BS_6A3290A89, Traes_2DS_E2C86DD0E, Traes_5DL_400390D41, Traes_6AL_DDD0E45BA, Traes_3DL_135DC9007, Traes_5BL_06A4E0B2C, Traes_2BS_F19F39996, Traes_6AL_BB7C252FB1, Traes_7AS_253CD9243, TRAES3BF248400020CFD_g, Traes_6AS_EC7AABE49, Traes_1BL_D0EF7CC0A, Traes_1AL_7949994C7, Traes_3DS_E9FC68126, Traes_3DS_50B54D1FC, Traes_4BL_8F005532B, Traes_2AL_9F541ABD5,
Traes_2BL_0F7F60E17, Traes_1BS_CE19D80E8, Traes_1BS_03C331F79, Traes_6DL_5E941F383, Traes_3B_96F9FDC4A, Traes_1BS_D3FD8CC9D, Traes_2AL_3329B7DF0, Traes_2BL_A15EAEBA6, TRAES3BF100100070CFD_g, Traes_2DL_9B77AD80B1, TRAES3BF109900010CFD_TG, TRAES3BF274200030CFD_g, Traes_5BL_14284AF4E, Traes_1AL_AB5F1C8C9, TRAES3BF026500170CFD_g, Traes_1AL_206AE5B76, Traes_2DS_927BADCEF, Traes_7DS_0C064BC8D, Traes_3B_7F8E08668, Traes_4AS_3A59B23B6, Traes_5DL_146510FC6, TRAES3BF007300560CFD_g, Traes_1AL_B6D67577D, TRAES3BF039400030CFD_g, Traes_1BL_79AAA4CC6,
Traes_3DS_180235860, Traes_7DL_58AA67AD7, EPlTAEG00000004210, Traes_6DL_AA95B2246, Traes_2AL_FEC6F1D3E, Traes_5AL_327F16598, Traes_6DS_BCDF8B2A1, TRAES3BF024300050CFD_g, EPlTAEG00000007274, Traes_5BS_D3607A7BB, Traes_1AS_E700FE9D9, TRAES3BF017000030CFD_g, EPlTAEG00000006572, Traes_3AS_30CF6661C, Traes_6AS_1E27A889E, Traes_2DL_8A7982964, TRAES3BF010600020CFD_g, Traes_5DL_DD542B202, Traes_4AS_936532D35, Traes_2BS_639563809, Traes_4BS_E01447688, Traes_2AL_21B3DBBDC, Traes_7AL_C6ECA121F, TRAES3BF114800030CFD_g, EPlTAEG00000006134,
Traes_2BL_D6999CBD9, Traes_5BL_918FE261E, Traes_6DS_9452342E3, TRAES3BF014100080CFD_g, Traes_7BS_72ACB154D, Traes_2DL_4685D4E18, Traes_7AL_E6BB1BB71, TRAES3BF003100080CFD_g, Traes_2BL_EF510548D, Traes_4AS_AF7143BFC, Traes_2BS_05C0FEB08, EPlTAEG00000001438, Traes_7BS_F67ED5C9E, Traes_5DL_C83823AE6, EPlTAEG00000005453, Traes_5DL_C5780ABE7, Traes_2AL_0245451A4, Traes_6AS_7252E5696, Traes_4AS_02D5EDA76, EPlTAEG00000007350, TRAES3BF111600200CFD_g, Traes_4AS_97993EA61, EPlTAEG00000007613, Traes_5AL_41FA47792, EPlTAEG00000007784,
Traes_4DL_6CBA19E86, Traes_6AL_E35C8085A, Traes_5BL_2DDBAA0C2, Traes_4BS_D84A33C1A, Traes_2BS_CB17AF4A0, Traes_5BL_C003F6A34, Traes_2BL_4129560DC, TRAES3BF169000040CFD_g, Traes_2BL_5A956FC38, Traes_6BL_5AA3D02B3, TRAES3BF111600160CFD_g, Traes_2BS_D4EBD9C6E, EPlTAEG00000000882, TRAES3BF024600010CFD_g, Traes_2AL_8DCA09D0D, Traes_2AS_006AE7D98, Traes_4AL_DD1B27086, Traes_2BL_49DCE5614, EPlTAEG00000008620, Traes_2DL_203C5F142, Traes_5BL_53D9B9762, Traes_6DL_D765BF1D7, Traes_6BL_C49B77F7E, TRAES3BF014000020CFD_g, Traes_5DS_B01CD16BA,
Traes_5BL_FB5052CEC1, Traes_5BL_6231D2EE71, Traes_4BS_C991EEFCA, Traes_4BS_15214E5A9, Traes_1BS_4D360B279, Traes_7DS_BD082DE29, Traes_3DS_735801C27, Traes_4DS_4D166CAB5, Traes_2BL_D922A21EF1, TRAES3BF020800010CFD_g, Traes_1BS_4A1B1F74F, Traes_2DS_AEF4C5864, TRAES3BF279500020CFD_g, Traes_2AL_8394449B2, Traes_7DL_DF97DD324, Traes_4DL_81FDCC790, Traes_4AL_39EBA159D, Traes_7BL_4F3759D9F, Traes_7BL_598A67056, TRAES3BF060000120CFD_g, Traes_6DL_B6D00581E, Traes_1AL_CDAE3B3EB, Traes_6AL_5F5F8CE26, Traes_2BL_9CD68F902, TRAES3BF063600130CFD_g,
Traes_6DS_D281B7D32, Traes_4AL_E8EEC0D6E, Traes_1AL_C8A2D7C80, Traes_2BL_C75302233, TRAES3BF074800120CFD_g, EPlTAEG00000007993, Traes_1BL_E0A8D41F4, Traes_4DL_E64030CDF, Traes_6AS_4A74E9415, Traes_7DS_DFFC5FC96, Traes_2DL_8BD9DC3DF, TRAES3BF273100010CFD_g, TRAES3BF054800020CFD_g, Traes_1AL_60B57FD46, Traes_4BS_2EE4988CD, Traes_1BL_531A97EB0, Traes_2DL_B320A2B24, Traes_4BS_DA552798D, TRAES3BF094000060CFD_g, TRAES3BF064800200CFD_g, Traes_4DS_D90DFC6A3, Traes_5DL_7C5517ADE, TRAES3BF019000140CFD_g, Traes_6AS_FA7234B20, Traes_1AS_3AD8CE48D,
Traes_7AL_5D4028AF1, Traes_5DL_0282E7F50, Traes_2BL_7D8F45AF6, Traes_4BL_CC8E15D8A, Traes_6DL_2F14F99C2, Traes_4DS_3F937000A, Traes_6DS_55643F0F6, Traes_5DL_3FF985F30, Traes_5DL_F2955A6D3, Traes_5BS_A1AA7101C, Traes_5BS_E5FF995A4, Traes_5BL_4AACBDDAA, Traes_6AL_E731D12E0, Traes_6DL_C2BF14B7D, Traes_6AS_D49E14BD2, Traes_5DL_CBACC821F, TRAES3BF091600100CFD_g, Traes_7BL_5E16054F2, TRAES3BF104400030CFD_g, TRAES3BF105800100CFD_g, Traes_7AL_E71F7A1FC, Traes_7DS_24F7E6DB0, Traes_7BL_03741F576, Traes_5BS_C8C312966, Traes_5BL_4456AA899,
Traes_7AS_9681CE02B, Traes_7AL_3C614133C, Traes_5BL_57114C2FE, Traes_4AL_552786FF7, Traes_2AL_093F07B38, TRAES3BF033000070CFD_g, Traes_2BL_D786B2125, Traes_6AS_E6DEE586C, Traes_5BL_8A11183FD, Traes_7DL_ECF3548C6, TRAES3BF278100150CFD_g, TRAES3BF144700010CFD_g, Traes_1AS_8291AB55F, TRAES3BF050200060CFD_g, Traes_7BS_AA539F8C6, Traes_2BL_4AE4C5C61, Traes_7BL_9245842D2, Traes_7AL_B6B3EFAC6, Traes_4BL_F428A5CDC, Traes_7AS_8336BE8C1, Traes_4DS_A751A891F, Traes_1BL_858B71505, Traes_5BL_67DEA9FEF, TRAES3BF011100010CFD_g, TRAES3BF117500050CFD_g,
Traes_1BL_687A47E82, Traes_4DL_FE62796BF, TRAES3BF114300110CFD_g, Traes_5BL_B0B6E39DC, Traes_1DL_263755449, Traes_4BL_9EF8EA39E, Traes_2BS_CDE410A7D, Traes_4DL_909858768, Traes_2DL_8E1ACF36A1, Traes_2BS_88623CD6C, Traes_6DL_DB4DDFB821, Traes_5BS_0677DFDCD, TRAES3BF104200040CFD_g, TRAES3BF270500120CFD_g, Traes_7BS_5FE261AAA, Traes_4DL_B8A546A0D, Traes_4BL_A33060036, Traes_5BL_F17060A6D, Traes_4DL_F25679CC3, Traes_1AL_2BDE8939B, TRAES3BF061600050CFD_g, Traes_4DL_CB51A60CF, Traes_7AS_53D56950A, TRAES3BF043700050CFD_g, TRAES3BF089800030CFD_g,
Traes_5BL_6A60AE40E, Traes_7AS_1B52101971, Traes_6BS_640931130, Traes_7DL_92A9F99F6, Traes_1BS_2D4673CF1, Traes_6DL_BC8B75A69, TRAES3BF104600030CFD_g, Traes_1DS_B76EB7BCD, Traes_1DS_3151CAEB0, Traes_2BL_9B5B143CC, Traes_7DS_FA3B12855, Traes_1BS_D9B54E5CF, Traes_4AL_D5CBCD6811, TRAES3BF058900030CFD_g, Traes_1AL_DFEBA0089, Traes_7DL_1A1F17F97, Traes_2AL_84DE2C67B, Traes_1BS_239E0BC00, Traes_2DS_6C666AF49, Traes_2AS_84C021B0B, Traes_2BL_B041D90BB, Traes_7DL_471F09E54, TRAES3BF081800010CFD_g, Traes_3B_8CDB4C6EC, Traes_6DL_2A8002D441,
Traes_6DS_39D78B2B5, Traes_5BL_ECACBE171, Traes_2DS_3F067BAD4, Traes_2DS_8DCB85D1D, Traes_1AL_8B398A30A, Traes_4DS_A8CFE32D0, Traes_4AL_DA9C64489, Traes_3B_2857E5C6E1, Traes_6AL_AA14A5373, Traes_5DL_032EB6D58, TRAES3BF025800060CFD_g, TRAES3BF019200020CFD_g, Traes_7DL_4632F86F4, Traes_2AL_82A3E86D7, TRAES3BF073800020CFD_g, Traes_2BS_03D9A89F8, TRAES3BF076900070CFD_g, Traes_3AS_9442E0834, Traes_7BL_A49105E19, Traes_5DL_E10114A3A, Traes_3B_84173F0FA, EPlTAEG00000007384, EPlTAEG00000007075, TRAES3BF089600100CFD_g, TRAES3BF027700210CFD_g,
Traes_4DL_D95D2246C, Traes_6DL_8557FAE35, Traes_1AL_0753233FD, Traes_5DL_F98BB2FF5, TRAES3BF068900020CFD_g, Traes_2BL_AB5025D19, Traes_5AS_CF028389F, TRAES3BF064500030CFD_g, Traes_4BS_16D02FC1F, Traes_2AS_FE1AB0118, Traes_7AS_7277A5D47, Traes_7DL_50ED7AFF4, Traes_6DL_93B0729F2, Traes_2DL_184AA7BB5, Traes_7AS_CB5C10D02, Traes_2DS_9C45FDF491, Traes_1AS_C4ED9BEE6, Traes_2BS_EE56B3887, Traes_5DS_92470E736, Traes_2BL_7E87B8320, EPlTAEG00000008097, Traes_7AL_DB8C89873, Traes_4BL_75D0DB441, TRAES3BF007600010CFD_g, Traes_7BL_F5BD2E464,
TRAES3BF077600110CFD_g, Traes_2BS_C2250DD00, Traes_1DL_E209C2538, Traes_5BL_AEFD946B2, Traes_1BL_4F99047F1, Traes_3B_47B9A5BE5, Traes_7AL_4F4A15171, TRAES3BF005400010CFD_g, Traes_1BL_5BCCD53AE, Traes_5DL_8547B9A26, Traes_4BS_5D003F350, Traes_2BS_582108B07, TRAES3BF026700070CFD_g, Traes_6DL_962AA2917, Traes_6DS_C2E0F7B0F, Traes_7DL_15FC3C682, Traes_1AS_A51A55BB8, Traes_2AL_A5D4C703E, Traes_5BL_68CEFB937, Traes_5BL_CD0C0F738, TRAES3BF098600050CFD_g, Traes_7AS_C9FAD8A6A, Traes_7AL_4C589C4BB, Traes_2DL_5610BA574, Traes_1DL_F93B8A330
